Organism: Thellungiella parvula
Source: PlantRegMap
Method: promoter motif matches that lie in conserved elements or pass the FunTFBS conservation filter

Targets with a functional binding site (FunTFBS) (65):
Tp6g28460, Tp6g01900, Tp3g00120, Tp3g14390, Tp1g27210, Tp4g18310, Tp3g23150, Tp6g20180, Tp6g27330, Tp7g36800, Tp6g35620, Tp4g21100, Tp2g18400, Tp1g12080, Tp1g00810, Tp1g19460, Tp3g15990, Tp6g40630, Tp5g34140, Tp3g14210, Tp1g16900, Tp6g20170, Tp5g13620, Tp5g30200, Tp4g20170,
Tp3g20070, Tp5g31270, Tp7g36790, Tp4g16820, Tp5g24900, Tp3g21850, Tp5g32830, Tp7g16390, Tp4g19870, Tp3g10100, Tp4g27950, Tp3g16160, Tp2g20340, Tp7g10310, Tp1g21190, Tp4g12280, Tp3g00700, Tp7g36870, Tp3g09830, Tp4g16920, Tp1g39070, Tp5g30870, Tp6g06760, Tp7g27310, Tp1g40200,
Tp3g33320, Tp5g31530, Tp5g11720, Tp5g24120, Tp6g05480, Tp7g15040, Tp5g07800, Tp1g26350, Tp7g17210, Tp5g33760, Tp1g39060, Tp1g14440, Tp4g12290, Tp2g00930, Tp3g00560

Targets with a motif in a conserved element (122):
Tp1g00220, Tp1g03850, Tp1g06380, Tp1g10040, Tp1g10050, Tp1g10700, Tp1g14080, Tp1g18250, Tp1g18380, Tp1g22870, Tp1g23070, Tp1g23930, Tp1g25130, Tp1g25330, Tp1g28600, Tp1g34920, Tp1g35830, Tp1g36810, Tp1g39480, Tp1g41730, Tp2g00300, Tp2g02010, Tp2g07710, Tp2g11900, Tp2g17720,
Tp2g17730, Tp2g20710, Tp2g22070, Tp2g26050, Tp2g27940, Tp2g29330, Tp3g01180, Tp3g01300, Tp3g01450, Tp3g01620, Tp3g02040, Tp3g04970, Tp3g08000, Tp3g08030, Tp3g08610, Tp3g10520, Tp3g11340, Tp3g12870, Tp3g13190, Tp3g14110, Tp3g14270, Tp3g15540, Tp3g16420, Tp3g17550, Tp3g18740,
Tp3g18940, Tp3g19300, Tp3g22290, Tp3g27060, Tp3g29270, Tp4g01570, Tp4g02200, Tp4g02420, Tp4g04310, Tp4g11640, Tp4g12120, Tp4g15690, Tp4g18960, Tp4g20350, Tp4g20380, Tp4g22000, Tp4g24530, Tp4g24870, Tp4g25300, Tp4g25310, Tp4g26700, Tp4g26710, Tp4g26990, Tp5g00330, Tp5g02520,
Tp5g02810, Tp5g03530, Tp5g07220, Tp5g08400, Tp5g08670, Tp5g08960, Tp5g09320, Tp5g10180, Tp5g10590, Tp5g12700, Tp5g17200, Tp5g24460, Tp5g28080, Tp5g34050, Tp5g34700, Tp6g02670, Tp6g03810, Tp6g03980, Tp6g07380, Tp6g09840, Tp6g14550, Tp6g14560, Tp6g15140, Tp6g21080, Tp6g22160,
Tp6g30990, Tp6g34600, Tp6g34850, Tp6g35560, Tp6g37170, Tp6g38690, Tp6g39010, Tp6g39260, Tp6g39680, Tp6g40010, Tp6g40460, Tp6g40810, Tp6g40930, Tp7g01430, Tp7g15110, Tp7g20290, Tp7g21880, Tp7g24330, Tp7g34440, Tp7g34560, Tp7g35020, Tp7g36130

Regulon: Tp3g31710 targets
